Thiamine diphosphate biosynthesis in Sphaerisporangium rubeum

Class: Cofactor biosynthesis. Proteins placed by automatic annotation (unreviewed entries).

Sub-pathway: 4-amino-2-methyl-5-diphosphomethylpyrimidine from 5-amino-1-(5-phospho-D-ribosyl)imidazole
Step 2 of 3: hydroxymethylpyrimidine kinase (EC 2.7.1.49); phosphooxymethylpyrimidine kinase (EC 2.7.4.7). Genes: BJ992_005332 (A0A7X0IIL0)
  4-amino-5-hydroxymethyl-2-methylpyrimidine + ATP = 4-amino-2-methyl-5-(phosphooxymethyl)pyrimidine + ADP + H(+) [RHEA:23096]
  4-amino-2-methyl-5-(phosphooxymethyl)pyrimidine + ATP = 4-amino-2-methyl-5-(diphosphooxymethyl)pyrimidine + ADP [RHEA:19893]

Sub-pathway: thiamine phosphate from 4-amino-2-methyl-5-diphosphomethylpyrimidine and 4-methyl-5-(2-phosphoethyl)-thiazole
Step 1 of 1: thiamine phosphate synthase (EC 2.5.1.3). Genes: thiE (BJ992_004019, A0A7X0M7A0)
  4-methyl-5-(2-phosphooxyethyl)-thiazole + 4-amino-2-methyl-5-(diphosphooxymethyl)pyrimidine + H(+) = thiamine phosphate + diphosphate [RHEA:22328]
  2-[(2R,5Z)-2-carboxy-4-methylthiazol-5(2H)-ylidene]ethyl phosphate + 4-amino-2-methyl-5-(diphosphooxymethyl)pyrimidine + 2 H(+) = thiamine phosphate + CO2 + diphosphate [RHEA:47844]
  2-(2-carboxy-4-methylthiazol-5-yl)ethyl phosphate + 4-amino-2-methyl-5-(diphosphooxymethyl)pyrimidine + 2 H(+) = thiamine phosphate + CO2 + diphosphate [RHEA:47848]

Sub-pathway: thiamine diphosphate from thiamine phosphate
Step 1 of 1: thiamine-phosphate kinase (EC 2.7.4.16). Genes: thiL (BJ992_005334, A0A7X0IKX1)
  thiamine phosphate + ATP = thiamine diphosphate + ADP [RHEA:15913]

Not placed at a step:
Member: glycine oxidase (EC 1.4.3.19). Genes: BJ992_004022 (A0A7X0M955)
  glycine + O2 + H2O = glyoxylate + H2O2 + NH4(+) [RHEA:11532]
Member: tRNA uracil 4-sulfurtransferase (EC 2.8.1.4). Genes: thiI (BJ992_004043, A0A7X0IJ24)
  [ThiI sulfur-carrier protein]-S-sulfanyl-L-cysteine + a uridine in tRNA + 2 reduced [2Fe-2S]-[ferredoxin] + ATP + H(+) = [ThiI sulfur-carrier protein]-L-cysteine + a 4-thiouridine in tRNA + 2 oxidized [2Fe-2S]-[ferredoxin] + AMP + diphosphate [RHEA:24176]
  [ThiS sulfur-carrier protein]-C-terminal Gly-Gly-AMP + S-sulfanyl-L-cysteinyl-[cysteine desulfurase] + AH2 = [ThiS sulfur-carrier protein]-C-terminal-Gly-aminoethanethioate + L-cysteinyl-[cysteine desulfurase] + A + AMP + 2 H(+) [RHEA:43340]
Member: thiazole synthase (EC 2.8.1.10). Genes: thiG (BJ992_004024, A0A7X0IGM4)
  [ThiS sulfur-carrier protein]-C-terminal-Gly-aminoethanethioate + 2-iminoacetate + 1-deoxy-D-xylulose 5-phosphate = [ThiS sulfur-carrier protein]-C-terminal Gly-Gly + 2-[(2R,5Z)-2-carboxy-4-methylthiazol-5(2H)-ylidene]ethyl phosphate + 2 H2O + H(+) [RHEA:26297]
Member: aminopyrimidine aminohydrolase (EC 3.5.99.2). Genes: BJ992_000558 (A0A7X0I9I4)
  4-amino-5-aminomethyl-2-methylpyrimidine + H2O = 4-amino-5-hydroxymethyl-2-methylpyrimidine + NH4(+) [RHEA:31799]
  thiamine + H2O = 5-(2-hydroxyethyl)-4-methylthiazole + 4-amino-5-hydroxymethyl-2-methylpyrimidine + H(+) [RHEA:17509]
